Glutathione metabolism in Paracoccidioides lutzii

Class: Sulfur metabolism. Proteins placed by automatic annotation (unreviewed entries).

Member: glutathione gamma-glutamate hydrolase (EC 3.4.19.13); gamma-glutamyltransferase (EC 2.3.2.2). Genes: PAAG_06130 (C1H620)
  glutathione + H2O = L-cysteinylglycine + L-glutamate [RHEA:28807]
  an N-terminal (5-L-glutamyl)-[peptide] + an alpha-amino acid = 5-L-glutamyl amino acid + an N-terminal L-alpha-aminoacyl-[peptide] [RHEA:23904]
  an S-substituted glutathione + H2O = an S-substituted L-cysteinylglycine + L-glutamate [RHEA:59468]
